Organism: Oryza sativa Japonica Group
Source: MapMan bin assignment (MapMan store resource 541)

Genes assigned to this bin (8):
LOC107276527, LOC4346103, LOC9270757, LOC4347503, LOC_Os08g41630, LOC4346100, LOC4346102, LOC4346107

MapMan bin: Protein homeostasis > ubiquitin-proteasome system > ubiquitin-fold protein deconjugation > ubiquitin deconjugation > UBP deubiquitinase activities > deubiquitinase (UBP1-2)
Identifier: 19.2.3.1.1.1
Parent bin: Protein homeostasis > ubiquitin-proteasome system > ubiquitin-fold protein deconjugation > ubiquitin deconjugation > UBP deubiquitinase activities
